A KEGG organism pathway
Organism: Juglans regia (English walnut) (Eukaryotes > Plants > Eudicots > Walnut family)
Derived from the reference map by orthology, which does not show that the pathway is active here.

Reactions:
- L-Asparaginyl-tRNA(Asn) => L-Aspartyl-tRNA(Asn). L-Asparaginyl-tRNA(Asn) + L-Glutamate + Orthophosphate + ADP <=> L-Aspartyl-tRNA(Asn) + L-Glutamine + ATP + H2O (R04212, EC 6.3.5.6). Catalysed by aspartyl-tRNA(Asn)/glutamyl-tRNA(Gln) amidotransferase subunit A: 108986175; aspartyl-tRNA(Asn)/glutamyl-tRNA(Gln) amidotransferase subunit B: 109008697; aspartyl-tRNA(Asn)/glutamyl-tRNA(Gln) amidotransferase subunit C: 109003743.
- Glutaminyl-tRNA => L-Glutamyl-tRNA(Gln). Glutaminyl-tRNA + L-Glutamate + Orthophosphate + ADP <=> L-Glutamyl-tRNA(Gln) + L-Glutamine + ATP + H2O (R03905, EC 6.3.5.7). Catalysed by aspartyl-tRNA(Asn)/glutamyl-tRNA(Gln) amidotransferase subunit A: 108986175; aspartyl-tRNA(Asn)/glutamyl-tRNA(Gln) amidotransferase subunit B: 109008697; aspartyl-tRNA(Asn)/glutamyl-tRNA(Gln) amidotransferase subunit C: 109003743.
- L-Glutamate => L-Glutamyl-tRNA(Glu). tRNA(Glu) + L-Glutamate + ATP <=> L-Glutamyl-tRNA(Glu) + Diphosphate + AMP (R05578, EC 6.1.1.17). Catalysed by glutamyl-tRNA synthetase: 108980232, 108997449.

Other genes on the map:
- trnA-UGC (26380784): tRNA-Ala [K14218]
- trnA-UGC (26380812): tRNA-Ala [K14218]
- trnR-TCT (26380820): tRNA-Arg [K14219]
- trnR-ACG (26380860): tRNA-Arg [K14219]
- trnR-ACG (26380900): tRNA-Arg [K14219]
- trnN-GTT (26380779): tRNA-Asn [K14220]
- trnN-GTT (26380887): tRNA-Asn [K14220]
- trnD-GTC (26380864): tRNA-Asp [K14221]
- trnC-GCA (26380781): tRNA-Cys [K14222]
- trnQ-TTG (26380808): tRNA-Gln [K14223]
- trnE-TTC (26380877): tRNA-Glu [K14224]
- trnG-GCC (26380854): tRNA-Gly [K14225]
- trnH-GTG (26380776): tRNA-His [K14226]
- trnI-GAU (26380799): tRNA-Ile [K14227]
- trnI-GAU (26380819): tRNA-Ile [K14227]
- trnL-CAA (26380788): tRNA-Leu [K14228]
- trnL-TAG (26380856): tRNA-Leu [K14228]
- trnL-UAA (26380892): tRNA-Leu [K14228]
- trnL-CAA (26380903): tRNA-Leu [K14228]
- trnI-CAT (26380778): tRNA-Met [K14230]
- trnM-CAT (26380823): tRNA-Met [K14230]
- trnI-CAT (26380846): tRNA-Met [K14230]
- trnfM-CAT (26380902): tRNA-Met [K14230]
- trnF-GAA (26380827): tRNA-Phe [K14231]
- trnP-TGG (26380884): tRNA-Pro [K14232]
- trnS-GGA (26380792): tRNA-Ser [K14233]
- trnS-TGA (26380802): tRNA-Ser [K14233]
- trnS-GCT (26380868): tRNA-Ser [K14233]
- trnT-TGT (26380828): tRNA-Thr [K14234]
- trnT-GGT (26380891): tRNA-Thr [K14234]
- trnW-CCA (26380865): tRNA-Trp [K14235]
- trnY-GTA (26380882): tRNA-Tyr [K14236]
- trnV-GAC (26380800): tRNA-Val [K14237]
- trnV-GAC (26380833): tRNA-Val [K14237]
- trnV-UAC (26380840): tRNA-Val [K14237]

Name of this pathway: Aminoacyl-tRNA biosynthesis - Juglans regia (English walnut)
KEGG pathway jre00970
Class: Genetic Information Processing > Translation
